# Efferocytosis - Drosophila arizonae
KEGG pathway daz04148
Organism: Drosophila arizonae (Eukaryotes > Animals > Insects > Diptera)
The steps and any description are KEGG's general ones. This genome's genes are matched to them by orthology.
Class: Cellular Processes > Transport and catabolism

## Interactions and regulation (reference wiring, genes placed by orthology)
  108614187 [ANO4] changes state to Phosphatidylserine.
  108619197 [XKR4_6_7] changes state to Phosphatidylserine.
  ATP8A/108617755 [ATP11]/108617756 [ATP11] binds CDC50.
  ATP8A/108617755 [ATP11]/108617756 [ATP11] changes state to Phosphatidylserine.
  Calr binds LRP1.
  LRP1 binds ced-6.
  ced-6 activates Rac1 group (Rac1, Mtl, Rac2, RhoL).
  drpr binds ced-6.
  hop phosphorylates rl.
  Dsor1 phosphorylates rl.
  rl indirectly induces expression of SERCA.
  SERCA indirectly inhibits CaMKII.
  CaMKII phosphorylates p38b/108612359 [P38].
  p38b/108612359 [P38] phosphorylates MAPk-Ak2.
  108610655 [RAB5B] binds Vps8 group (Vps8, Vps11, Vps16A, dor, car).
  108620651 [DUSP2S] inhibits rl.
  NAD+ activates Sirt1.
  Sirt1 activates exd.
  Vps11 group (Vps11, Vps16A, dor, car, Vps39, lt) binds Rab7.

## Genes
  108609625: caspase-like [K04397; EC 3.4.22.60]
  108609645: LOW QUALITY PROTEIN: caspase-like [K04397; EC 3.4.22.60]
  Decay (108621217): caspase-7 [K04397; EC 3.4.22.60]
  Drice (108621386): caspase [K04397; EC 3.4.22.60]
  Sk2 (108613729): sphingosine kinase 1 [K04718; EC 2.7.1.91]
  Sk1 (108620463): sphingosine kinase 2 [K04718; EC 2.7.1.91]
  iPLA2-VIA (108613870): 85/88 kDa calcium-independent phospholipase A2 isoform X1 [K16343; EC 3.1.1.4]
  Tace (108609115): ADAM 17-like protease isoform X1 [K06059; EC 3.4.24.86]
  kuz (108611405): disintegrin and metalloproteinase domain-containing protein 10-like isoform X1 [K06704; EC 3.4.24.81]
  Kul (108616110): uncharacterized protein LOC108616110 isoform X1 [K06704; EC 3.4.24.81]
  sima (108610625): LOW QUALITY PROTEIN: protein similar [K08268]
  hop (108619353): tyrosine-protein kinase hopscotch [K04447; EC 2.7.10.2]
  rl (108610094): mitogen-activated protein kinase ERK-A isoform X1 [K04371; EC 2.7.11.24]
  Dsor1 (108618224): dual specificity mitogen-activated protein kinase kinase dSOR1 isoform X1 [K04368; EC 2.7.12.2]
  CrebB (108620004): cyclic AMP response element-binding protein B isoform X1 [K05870]
  SERCA (108616965): calcium-transporting ATPase sarcoplasmic/endoplasmic reticulum type isoform X1 [K05853; EC 7.2.2.10]
  CaMKII (108617865): calcium/calmodulin-dependent protein kinase type II alpha chain isoform X1 [K04515; EC 2.7.11.17]
  p38b (108611894): mitogen-activated protein kinase 14B [K04441; EC 2.7.11.24]
  108612359: mitogen-activated protein kinase 14A [K04441; EC 2.7.11.24]
  MAPk-Ak2 (108618586): MAP kinase-activated protein kinase 2 [K04443; EC 2.7.11.1]
  108620651: dual specificity protein phosphatase Mpk3 [K04459; EC 3.1.3.16, 3.1.3.48]
  108614187: anoctamin-4 [K19499]
  108619197: XK-related protein 4 isoform X1 [K26811]
  ATP8A (108615321): probable phospholipid-transporting ATPase IA isoform X1 [K14802; EC 7.6.2.1]
  108617755: probable phospholipid-transporting ATPase IH [K26934; EC 7.6.2.1]
  108617756: probable phospholipid-transporting ATPase IF [K26934; EC 7.6.2.1]
  CDC50 (108619260): cell cycle control protein 50A [K26935]
  Fak (108615172): focal adhesion kinase 1 isoform X1 [K05725; EC 2.7.10.2]
  Crk (108617855): adapter molecule Crk [K04438]
  Ced-12 (108611787): engulfment and cell motility protein 1 [K12366]
  Rac1 (108613858): ras-related protein Rac1 [K04392]
  Mtl (108614046): ras-related C3 botulinum toxin substrate 1 [K04392]
  Rac2 (108614413): ras-related protein Rac2 [K04392]
  RhoL (108620968): ras-like GTP-binding protein RhoL [K04392]
  Calr (108620980): calreticulin [K08057]
  LRP1 (108616541): low-density lipoprotein receptor-related protein 1 [K04550]
  drpr (108614047): multiple epidermal growth factor-like domains protein 10 isoform X1 [K24068]
  ced-6 (108615925): PTB domain-containing adapter protein ced-6 [K23285]
  108610655: ras-related protein Rab-5B [K07888]
  Vps8 (108614376): vacuolar protein sorting-associated protein 8 homolog [K20178]
  Vps11 (108620325): vacuolar protein sorting-associated protein 11 homolog [K20179]
  Vps16A (108609071): vacuolar protein sorting-associated protein 16 homolog isoform X1 [K20180]
  dor (108619958): vacuolar protein sorting-associated protein 18 homolog [K20181]
  car (108619242): vacuolar protein sorting-associated protein 33A [K20182]
  Rab14 (108611246): ras-related protein Rab-14 isoform X1 [K07881]
  Vps39 (108621564): vam6/Vps39-like protein isoform X1 [K20183]
  lt (108610332): vacuolar protein sorting-associated protein 41 homolog [K20184]
  Rab7 (108612919): ras-related protein Rab-7a [K07897; EC 3.6.5.2]
  arg (108618290): arginase-1 [K01476; EC 3.5.3.1]
  108616251: ornithine decarboxylase 1-like [K01581; EC 4.1.1.17]
  whd (108615268): carnitine O-palmitoyltransferase 1, liver isoform isoform X1 [K08765; EC 2.3.1.21]
  RFeSP (108611959): cytochrome b-c1 complex subunit Rieske, mitochondrial [K00411; EC 7.1.1.8]
  Sirt1 (108611624): NAD-dependent histone deacetylase Sir2 [K11411; EC 2.3.1.286]
  exd (108619333): homeobox protein extradenticle [K09355]
  108609614: lipase 1-like [K01052; EC 3.1.1.13]
  108611796: lipase 3 isoform X1 [K01052; EC 3.1.1.13]
  108611797: lipase 1-like [K01052; EC 3.1.1.13]
  108611798: lipase 1 [K01052; EC 3.1.1.13]
  Lip2 (108611914): lipase 1 [K01052; EC 3.1.1.13]
  108612120: lipase 3-like [K01052; EC 3.1.1.13]
  108612121: lipase 1-like [K01052; EC 3.1.1.13]
  108615823: lipase 3 [K01052; EC 3.1.1.13]
  Lip3 (108621293): lipase 3 [K01052; EC 3.1.1.13]
  108610575: group XV phospholipase A2 [K06129; EC 3.1.1.5]
  108615431: solute carrier family 2, facilitated glucose transporter member 1-like isoform X1 [K07299]
  108615433: solute carrier family 2, facilitated glucose transporter member 1-like [K07299]
  csw (108619678): tyrosine-protein phosphatase corkscrew isoform X1 [K07293; EC 3.1.3.48]
  108612152: lipase 1-like isoform X1
